Ppp5c
Organism: Mus musculus (translated from human by orthology)
Identifier: Q60676
Protein name: Serine/threonine-protein phosphatase 5

Regulation collected from pathway and interaction resources:
1. Hsp90aa1 (Heat shock protein HSP 90-alpha) activates Ppp5c [BioGRID, HINT, HPRD, IntAct, SIGNOR; PMID 15383005, 16531226, 19740745, 21235734, 21360678, 26496610, 27880917, 28330616, 35271311, 9195923, 10400612, 15577939]
2. Csnk1d (Casein kinase I isoform delta) activates Ppp5c [PhosphoSite, SIGNOR; PMID 29141220]
3. Gna12 (Guanine nucleotide-binding protein subunit alpha-12) activates Ppp5c [HPRD, SIGNOR; PMID 12176367]
4. Gna13 (Guanine nucleotide-binding protein subunit alpha-13) activates Ppp5c [HPRD, SIGNOR; PMID 12176367]
5. Map3k5 (Mitogen-activated protein kinase kinase kinase 5) acts on Ppp5c [HPRD, PhosphoPoint; PMID 11689443]
6. Ppp2r3c (Serine/threonine-protein phosphatase 2A regulatory subunit B'' subunit gamma) activates Ppp5c [SIGNOR; PMID 24333728]
7. Signalling regulators without a cited paper, each activates Ppp5c: Camkk1, Clk2, Epha3, Ptk2b [Wang]
8. Arnt (Aryl hydrocarbon receptor nuclear translocator) regulates transcription of Ppp5c [PAZAR; PMID 15328343]
9. Hif1a (Hypoxia-inducible factor 1-alpha) induces transcription of Ppp5c [DoRothEA-A, HTRIdb, PAZAR, TFe, DoRothEA confidence A; PMID 19828020]
10. Phosphorylation at Thr362 by Csnk1d [PhosphoSite, SIGNOR; PMID 29141220]
11. Binding partners, no direction known: Chordc1 [HPRD, Lit-BM-17; PMID 16083881, 23414517, 25036637]; Cry2 [HINT, HPRD, Lit-BM-17; PMID 16790549, 9383998]; Cse1l [HPRD, SPIKE; PMID 16169070]; Esr1 [IntAct, Lit-BM-17, SPIKE; PMID 14764652]; Esr2 [Lit-BM-17, SPIKE; PMID 14764652]; Hsp90ab1 [DIP, HINT, IntAct, Lit-BM-17; PMID 16531226, 21360678, 26496610, 27880917, 28330616, 35271311, 36446791, 37069154, 25036637]; Ppp2r1b [SPIKE; PMID 11504734]; Ppp5c [HINT, HPRD; PMID 15155720, 19601647, 21360678, 27002182]; Stip1 [HINT, IntAct; PMID 21360678, 28330616]